# Teichoic acid biosynthesis - Xanthomonas graminis
KEGG pathway xgm00552
Organism: Xanthomonas graminis (Prokaryotes > Bacteria > other Gammaproteobacteria > Xanthomonas)
Derived from the reference map by orthology, which does not show that the pathway is active here.
Only part of this genome's gene assignments is listed here.
Class: Metabolism > Glycan biosynthesis and metabolism

[Reactions]
  di-trans,poly-cis-Undecaprenyl diphosphate => di-trans,poly-cis-Undecaprenyl phosphate. di-trans,poly-cis-Undecaprenyl diphosphate + H2O <=> di-trans,poly-cis-Undecaprenyl phosphate + Orthophosphate (R05627, EC 3.6.1.27). Catalysed by undecaprenyl-diphosphatase: KFS84_05360.
  D-Alanine + (DAG)1 (Glc)2 (GlcNAc)1 (Gro)2 (*)1 (P)2 => (Ala)1 (DAG)1 (Glc)2 (GlcNAc)1 (Gro)2 (*)1 (P)2. ATP + D-Alanine + G13185 <=> AMP + Diphosphate + G13186 (R12812, EC 6.1.1.13). Catalysed by D-alanine--poly(phosphoribitol) ligase subunit 2: KFS84_17070.
  D-Alanine + (DAG)1 (Gal)2 (Glc)1 (Gro)2 (*)1 (P)2 => (Ala)1 (DAG)1 (Gal)2 (Glc)1 (Gro)2 (*)1 (P)2. ATP + D-Alanine + G13192 <=> AMP + Diphosphate + G13193 (R12904, EC 6.1.1.13). Catalysed by D-alanine--poly(phosphoribitol) ligase subunit 2: KFS84_17070.
  D-Alanine + alpha-Glycosylated WTA => (Ala)1 (Glc)1 (GlcNAc)1 (Gro)2 (ManNAc)1 (*)1 (P)2 (PP-Und)1. ATP + D-Alanine + alpha-Glycosylated WTA <=> AMP + Diphosphate + G13180 (R12863, EC 6.1.1.13). Catalysed by D-alanine--poly(phosphoribitol) ligase subunit 2: KFS84_17070.
  D-Alanine + beta-Glycosylated WTA => (Ala)1 (Glc)1 (GlcNAc)1 (Gro)1 (ManNAc)1 (Rib-ol)2 (*)1 (P)3 (PP-Und)1. ATP + D-Alanine + beta-Glycosylated WTA <=> AMP + Diphosphate + G13171 (R12867, EC 6.1.1.13). Catalysed by D-alanine--poly(phosphoribitol) ligase subunit 2: KFS84_17070.
  D-Alanine + alpha-O-GlcNAcylated WTA => (Ala)1 (GlcNAc)2 (Gro)2 (ManNAc)1 (Rib-ol)1 (*)1 (P)3 (PP-Und)1. ATP + D-Alanine + alpha-O-GlcNAcylated WTA <=> AMP + Diphosphate + G13175 (R12871, EC 6.1.1.13). Catalysed by D-alanine--poly(phosphoribitol) ligase subunit 2: KFS84_17070.
  D-Alanine + beta-O-GlcNAcylated WTA => (Ala)1 (GlcNAc)2 (Gro)2 (ManNAc)1 (Rib-ol)1 (*)1 (P)3 (PP-Und)1. ATP + D-Alanine + beta-O-GlcNAcylated WTA <=> AMP + Diphosphate + G13177 (R12873, EC 6.1.1.13). Catalysed by D-alanine--poly(phosphoribitol) ligase subunit 2: KFS84_17070.
  D-Alanine + (GlcNAc)2 (Gro)2 (ManNAc)1 (Rib-ol)1 (*)1 (P)3 (PP-Und)1 => (Ala)1 (GlcNAc)2 (Gro)2 (ManNAc)1 (Rib-ol)1 (*)1 (P)3 (PP-Und)1. ATP + D-Alanine + G13178 <=> AMP + Diphosphate + G13179 (R12875, EC 6.1.1.13). Catalysed by D-alanine--poly(phosphoribitol) ligase subunit 2: KFS84_17070.
